N(7)-methylguanine-tRNA biosynthesis in Deinococcus maricopensis DSM 21211

Class: tRNA modification. Proteins placed by automatic annotation (unreviewed entries).

Member: tRNA (guanine(46)-N(7))-methyltransferase (EC 2.1.1.33). Genes: trmB (Deima_2859, E8UBP9)
  guanosine(46) in tRNA + S-adenosyl-L-methionine = N(7)-methylguanosine(46) in tRNA + S-adenosyl-L-homocysteine [RHEA:42708]
